PlantSEED subsystem: Respiratory complex III (cytochrome b-c1)

Organism: Populus trichocarpa. PlantSEED functional roles with their genes and reactions; genes were assigned by protein similarity to curated Arabidopsis enzymes.

Putative ubiquinol-cytochrome c reductase complex core protein I (subunit COR1)
  genes: Potri.001G191100
  4 H+ [inside] + 2 Cytochrome c3+ [inside] + Ubiquinol-8 [inside] <=> 4 H+ [outside] + 2 Cytochrome c2+ [inside] + Ubiquinone-8 [inside]
Putative ubiquinol-cytochrome c reductase complex core protein II (subunit COR2)
  genes: Potri.004G118900, Potri.017G092400
  4 H+ [inside] + 2 Cytochrome c3+ [inside] + Ubiquinol-8 [inside] <=> 4 H+ [outside] + 2 Cytochrome c2+ [inside] + Ubiquinone-8 [inside]
Ubiquinol-cytochrome C reductase iron-sulfur subunit (EC 1.10.2.2)
  genes: Potri.001G067900, Potri.003G162200
  4 H+ [inside] + 2 Cytochrome c3+ [inside] + Ubiquinol-8 [inside] <=> 4 H+ [outside] + 2 Cytochrome c2+ [inside] + Ubiquinone-8 [inside]
Ubiquinol-cytochrome c reductase complex subunit 6 (hinge protein)
  genes: Potri.002G069200, Potri.002G069301, Potri.005G190901
  4 H+ [inside] + 2 Cytochrome c3+ [inside] + Ubiquinol-8 [inside] <=> 4 H+ [outside] + 2 Cytochrome c2+ [inside] + Ubiquinone-8 [inside]
Ubiquinol-cytochrome c reductase complex subunit 7
  genes: Potri.006G250000, Potri.018G031400
  4 H+ [inside] + 2 Cytochrome c3+ [inside] + Ubiquinol-8 [inside] <=> 4 H+ [outside] + 2 Cytochrome c2+ [inside] + Ubiquinone-8 [inside]
Ubiquinol-cytochrome c reductase complex subunit 8 (ubiquinone-binding protein QP-C)
  genes: Potri.013G159700, Potri.019G132000
  4 H+ [inside] + 2 Cytochrome c3+ [inside] + Ubiquinol-8 [inside] <=> 4 H+ [outside] + 2 Cytochrome c2+ [inside] + Ubiquinone-8 [inside]
Ubiquinol-cytochrome c reductase complex subunit 9
  genes: Potri.004G188700, Potri.009G149300
  4 H+ [inside] + 2 Cytochrome c3+ [inside] + Ubiquinol-8 [inside] <=> 4 H+ [outside] + 2 Cytochrome c2+ [inside] + Ubiquinone-8 [inside]
ubiquinol cytochrome C oxidoreductase, cytochrome C1 subunit
  genes: Potri.004G203800, Potri.009G165000
  4 H+ [inside] + 2 Cytochrome c3+ [inside] + Ubiquinol-8 [inside] <=> 4 H+ [outside] + 2 Cytochrome c2+ [inside] + Ubiquinone-8 [inside]

Class: Energy